A KEGG organism pathway
Organism: Phaeobacter bryozoorum (Prokaryotes > Bacteria > Alphaproteobacteria > Phaeobacter)
Derived from the reference map by orthology, which does not show that the pathway is active here.
Only part of this genome's gene assignments is listed here.

Reactions
UDP-N-acetyl-alpha-D-glucosamine => UDP-N-acetyl-3-(1-carboxyvinyl)-D-glucosamine. Phosphoenolpyruvate + UDP-N-acetyl-alpha-D-glucosamine <=> UDP-N-acetyl-3-(1-carboxyvinyl)-D-glucosamine + Orthophosphate (R00660, EC 2.5.1.7). Catalysed by UDP-N-acetylglucosamine 1-carboxyvinyltransferase: murA (ACEQPH_02840).

Other genes on the map
rodA (ACEQPH_06300): peptidoglycan glycosyltransferase [K05837; EC 2.4.99.28]

This pathway is Peptidoglycan biosynthesis - Phaeobacter bryozoorum.
KEGG pathway pbrz00550
Class: Metabolism > Glycan biosynthesis and metabolism
